One subsystem of EMBL GEMs Halomonas daqiaonensis CGMCC 1 9150, a genome-scale metabolic model of Halomonas daqiaonensis CGMCC 1 9150: 3 reactions and 1 gene.
The model file names no subsystems; reactions are grouped by the subsystem or pathway that their identifiers have in BiGG, VMH, KEGG or MetaCyc, so a group may be only a fragment of its pathway.

- Acetyl-CoA + Decanoyl CoA <=> 3-Oxododecanoyl-CoA + CoA in the cytosol. Acetyl CoA C acyltransferase  decanoyl CoA (EC 2.3.1.16), no gene assigned.
- O2 + 2 2-Methylbutanoyl-CoA => 2 H2O + 2 Trans-2-Methylbut-2-enoyl-CoA in the cytosol. Acyl CoA dehydrogenase  2 methylbutnoyl CoA (EC 1.3.99.2), encoded by WP_089709829.1.
- NAD+ + Decanoyl CoA <=> Trans-Dec-2-enoyl-CoA + H+ + NADH in the cytosol. Acyl CoA dehydrogenase  decanoyl CoA (EC 1.1.1, 1.3.99.3), encoded by WP_089709829.1.

Subsystem: Lipids